AGORA2 Eubacterium limosum ERR2221373: Vitamin B2 metabolism
Organism: Eubacterium limosum ERR2221373
10 reactions and 13 genes.

- D-ribulose 5-phosphate(2-) → 3,4-dihydroxy-2-butanone 4-phosphate + Formate + H+ in the cytosol. 3,4-Dihydroxy-2-butanone-4-phosphate synthase (EC 4.1.99.12), encoded by ERR2221373.contigs.RAST.CDS.1583 and ERR2221373.contigs.RAST.CDS.1583.
- 4-(1-D-Ribitylamino)-5-aminouracil + 3,4-dihydroxy-2-butanone 4-phosphate → 6,7-Dimethyl-8-(1-D-ribityl)lumazine + 2 H2O + phosphate in the cytosol. riboflavin synthase (EC 2.5.1.9), encoded by ERR2221373.contigs.RAST.CDS.1582.
- 2 6,7-Dimethyl-8-(1-D-ribityl)lumazine → 4-(1-D-Ribitylamino)-5-aminouracil + Riboflavin in the cytosol. riboflavin synthase (EC 2.5.1.9), encoded by ERR2221373.contigs.RAST.CDS.1584.
- ATP + Riboflavin → ADP + FMN + H+ in the cytosol. Riboflavin Kinase (EC 2.7.1.26), encoded by ERR2221373.contigs.RAST.CDS.987 and ERR2221373.contigs.RAST.CDS.987.
- ATP + FMN + H+ → FAD + Diphosphate in the cytosol. FMN Adenylyltransferase (EC 2.7.7.2), encoded by ERR2221373.contigs.RAST.CDS.987 and ERR2221373.contigs.RAST.CDS.987.
- GTP + 3 H2O → 2,5-Diamino-6-hydroxy-4-(5-phosphoribosylamino)-pyrimidine + Formate + 2 H+ + Diphosphate in the cytosol. GTP cyclohydrolase II (EC 3.5.4.25), encoded by ERR2221373.contigs.RAST.CDS.1583.
- 2,5-Diamino-6-hydroxy-4-(5-phosphoribosylamino)-pyrimidine + H2O + H+ → 5-Amino-6-(5-phosphoribosylamino)uracil + Ammonium in the cytosol. diaminohydroxyphosphoribosylaminopyrimidine deaminase (EC 3.5.4.26), encoded by ERR2221373.contigs.RAST.CDS.1585 and ERR2221373.contigs.RAST.CDS.1585.
- 5-Amino-6-(5-phosphoribosylamino)uracil + H+ + NADPH → 5-Amino-6-(5-phosphoribitylamino)uracil + NADP+ in the cytosol. 5-amino-6-(5-phosphoribosylamino)uracil reductase (EC 1.1.1.193), encoded by ERR2221373.contigs.RAST.CDS.1585.
- ATP + GTP → AMP + Guanosine 3-diphosphate 5-triphosphate + H+ in the cytosol. GTP diphosphokinase (EC 2.7.6.5), encoded by ERR2221373.contigs.RAST.CDS.1233 or (ERR2221373.contigs.RAST.CDS.1913 or ERR2221373.contigs.RAST.CDS.1972).
- H2O + NMN → phosphate + N-Ribosylnicotinamide in the cytosol. 5-Nucleotidase (dTMP) (EC 3.1.3.35, 3.1.3.5, 3.1.3.89), encoded by ERR2221373.contigs.RAST.CDS.2486 or ERR2221373.contigs.RAST.CDS.3672 or ERR2221373.contigs.RAST.CDS.1737 or ERR2221373.contigs.RAST.CDS.3050 or ERR2221373.contigs.RAST.CDS.1279.